Organism: Buchnera aphidicola (Schlechtendalia chinensis). Proteins placed by automatic annotation (unreviewed entries).

Sub-pathway: NAD(+) from deamido-NAD(+) (ammonia route)
Step 1 of 1: NAD(+) synthase (EC 6.3.1.5). Genes: nadE (XW81_00825, A0A172WE93)
  deamido-NAD(+) + NH4(+) + ATP = AMP + diphosphate + NAD(+) + H(+) [RHEA:21188]

Pathway: NAD(+) biosynthesis (cofactor biosynthesis) in Buchnera aphidicola (Schlechtendalia chinensis).
